AGORA2 Escherichia coli ERR2221250: Pentose phosphate pathway
Organism: Escherichia coli ERR2221250
28 reactions and 30 genes.

1. 5-dehydro-D-gluconate reductase, EC 1.1.1.69
   5-Dehydro-D-gluconate + proton + Nicotinamide adenine dinucleotide phosphate - reduced <-> D-gluconate + Nicotinamide adenine dinucleotide phosphate  (cytosol)
   Genes: ERR2221250.contigs.RAST.CDS.4415

2. gluconokinase, EC 2.7.1.12
   ATP + D-gluconate -> 6-Phospho-D-gluconate + ADP + proton  (cytosol)
   Genes: ERR2221250.contigs.RAST.CDS.4851 or ERR2221250.contigs.RAST.CDS.4417

3. 6-phosphogluconate dehydratase, EC 4.2.1.12
   6-Phospho-D-gluconate -> 2-Dehydro-3-deoxy-D-gluconate 6-phosphate + Water  (cytosol)
   Genes: ERR2221250.contigs.RAST.CDS.405

4. 2-dehydro-3-deoxy-phosphogluconate aldolase, EC 4.1.2.14
   2-Dehydro-3-deoxy-D-gluconate 6-phosphate -> Glyceraldehyde 3-phosphate + Pyruvate  (cytosol)

5. 2-Deoxy-D-ribose-5-phosphate acetaldehyde-lyase, EC 4.1.2.4
   2-deoxy-D-ribose 5-phosphate(2-) <-> Acetaldehyde + Glyceraldehyde 3-phosphate  (cytosol)
   Genes: ERR2221250.contigs.RAST.CDS.2472

6. Transaldolase, EC 2.2.1.2
   Glyceraldehyde 3-phosphate + Sedoheptulose 7-phosphate <-> D-Erythrose 4-phosphate + D-Fructose 6-phosphate  (cytosol)
   Genes: ERR2221250.contigs.RAST.CDS.2503 or ERR2221250.contigs.RAST.CDS.1255 or ERR2221250.contigs.RAST.CDS.3799 or ERR2221250.contigs.RAST.CDS.3957

7. Sedoheptulose 1,7-bisphosphate D-glyceraldehyde-3-phosphate-lyase, EC 4.1.2.13
   Sedoheptulose 1,7-bisphosphate <-> Dihydroxyacetone phosphate + D-Erythrose 4-phosphate  (cytosol)
   Genes: ERR2221250.contigs.RAST.CDS.5002 or ERR2221250.contigs.RAST.CDS.2776

8. Transketolase, EC 2.2.1.1
   D-Erythrose 4-phosphate + D-xylulose 5-phosphate(2-) <-> D-Fructose 6-phosphate + Glyceraldehyde 3-phosphate  (cytosol)
   Genes: (ERR2221250.contigs.RAST.CDS.4985 or ERR2221250.contigs.RAST.CDS.3956 or ERR2221250.contigs.RAST.CDS.951) or ERR2221250.contigs.RAST.CDS.2162 or ERR2221250.contigs.RAST.CDS.2161

9. Transketolase, EC 2.2.1.1
   alpha-D-Ribose 5-phosphate + D-xylulose 5-phosphate(2-) <-> Glyceraldehyde 3-phosphate + Sedoheptulose 7-phosphate  (cytosol)
   Genes: (ERR2221250.contigs.RAST.CDS.4985 or ERR2221250.contigs.RAST.CDS.3956 or ERR2221250.contigs.RAST.CDS.951) or ERR2221250.contigs.RAST.CDS.2162 or ERR2221250.contigs.RAST.CDS.2161

10. ATPSedoheptulose 7-phosphate 1-phosphotransferase, EC 2.7.1.11
   ATP + Sedoheptulose 7-phosphate -> ADP + proton + Sedoheptulose 1,7-bisphosphate  (cytosol)
   Genes: ERR2221250.contigs.RAST.CDS.1220

11. Phosphogluconate Dehydrogenase, EC 1.1.1.351, 1.1.1.44
   6-Phospho-D-gluconate + Nicotinamide adenine dinucleotide phosphate -> Carbon dioxide + Nicotinamide adenine dinucleotide phosphate - reduced + D-ribulose 5-phosphate(2-)  (cytosol)
   Genes: ERR2221250.contigs.RAST.CDS.500

12. Ribulose 5-Phosphate 3-Epimerase, EC 5.1.3.1
   D-ribulose 5-phosphate(2-) <-> D-xylulose 5-phosphate(2-)  (cytosol)
   Genes: ERR2221250.contigs.RAST.CDS.4785

13. Ribose-5-Phosphate Isomerase, EC 5.3.1.6
   alpha-D-Ribose 5-phosphate <-> D-ribulose 5-phosphate(2-)  (cytosol)
   Genes: ERR2221250.contigs.RAST.CDS.5011 or ERR2221250.contigs.RAST.CDS.3112

14. phosphogluconate dehydrogenase, NAD-dependent
   6-Phospho-D-gluconate + Nicotinamide adenine dinucleotide -> Carbon dioxide + Nicotinamide adenine dinucleotide - reduced + D-ribulose 5-phosphate(2-)  (cytosol)
   Genes: ERR2221250.contigs.RAST.CDS.500

15. Deoxyribokinase, EC 2.7.1.15
   ATP + 2-deoxy-D-ribose -> 2-deoxy-D-ribose 5-phosphate(2-) + ADP + proton  (cytosol)
   Genes: ERR2221250.contigs.RAST.CDS.4543 or ERR2221250.contigs.RAST.CDS.1912

16. 2-Deoxy-D-Ribose 1-Phosphate 1, 5-Phosphomutase Ec:5.4.2.7
   2-Deoxy-D-ribose 1-phosphate <-> 2-deoxy-D-ribose 5-phosphate(2-)  (cytosol)
   Genes: ERR2221250.contigs.RAST.CDS.2474

17. beta-D-Glucose-6-phosphateNADP+ 1-oxoreductase, EC 1.1.1.49
   beta-D-glucose 6-phosphate + Nicotinamide adenine dinucleotide phosphate <-> 6-phospho-D-glucono-1,5-lactone + proton + Nicotinamide adenine dinucleotide phosphate - reduced  (cytosol)
   Genes: ERR2221250.contigs.RAST.CDS.404

18. 6-Phosphogluconolactonase, EC 3.1.1.31
   6-phospho-D-glucono-1,5-lactone + Water -> 6-Phospho-D-gluconate + proton  (cytosol)
   Genes: ERR2221250.contigs.RAST.CDS.2326

19. glucose 6-phosphate dehydrogenase
   D-Glucose 6-phosphate + Nicotinamide adenine dinucleotide phosphate -> 6-phospho-D-glucono-1,5-lactone + proton + Nicotinamide adenine dinucleotide phosphate - reduced  (cytosol)
   Genes: ERR2221250.contigs.RAST.CDS.404

20. Glucose dehydrogenase (ubiquinone-8 as acceptor), periplasmatic
   D-glucose [periplasm] + Water [periplasm] + Ubiquinone-8 [cytosol] -> D-gluconate [periplasm] + proton [periplasm] + Ubiquinol-8 [cytosol]

21. L-idonate 5-dehydrogenase, EC 1.1.1.264
   5-Dehydro-D-gluconate + proton + Nicotinamide adenine dinucleotide - reduced <-> L-Idonate + Nicotinamide adenine dinucleotide  (cytosol)
   Genes: ERR2221250.contigs.RAST.CDS.4416

22. L-indonate 5-dehydrogenase (NADP), EC 1.1.1.264
   5-Dehydro-D-gluconate + proton + Nicotinamide adenine dinucleotide phosphate - reduced -> L-Idonate + Nicotinamide adenine dinucleotide phosphate  (cytosol)
   Genes: ERR2221250.contigs.RAST.CDS.4416

23. Phosphopentomutase, EC 5.4.2.-, 5.4.2.2, 5.4.2.7
   alpha-D-Ribose 1-phosphate <-> alpha-D-Ribose 5-phosphate  (cytosol)
   Genes: ERR2221250.contigs.RAST.CDS.2474

24. Phosphoribosylpyrophosphate Synthetase, EC 2.7.6.1
   ATP + alpha-D-Ribose 5-phosphate <-> AMP + proton + 5-Phospho-alpha-D-ribose 1-diphosphate  (cytosol)
   Genes: ERR2221250.contigs.RAST.CDS.1083

25. Ribokinase, EC 2.7.1.15
   ATP + D-ribose -> ADP + proton + alpha-D-Ribose 5-phosphate  (cytosol)
   Genes: ERR2221250.contigs.RAST.CDS.4543 or ERR2221250.contigs.RAST.CDS.1912

26. D-Ribulokinase, EC 2.7.1.47
   ATP + D-ribulose -> ADP + proton + D-ribulose 5-phosphate(2-)  (cytosol)
   Genes: ERR2221250.contigs.RAST.CDS.2559

27. L-ribulokinase (L-ribulose), EC 2.7.1.16
   ATP + L-Ribulose -> ADP + proton + L-Ribulose 5-phosphate  (cytosol)
   Genes: ERR2221250.contigs.RAST.CDS.2559

28. Xylulokinase, EC 2.7.1.17
   ATP + D-xylulose -> ADP + proton + D-xylulose 5-phosphate(2-)  (cytosol)
   Genes: ERR2221250.contigs.RAST.CDS.1569